A KEGG organism pathway
Organism: Mycobacterium spongiae (Prokaryotes > Bacteria > Actinomycetota > Mycobacterium)
Derived from the reference map by orthology, which does not show that the pathway is active here.

[Genes]
F6B93_13590: DEDD exonuclease domain-containing protein [K02342; EC 2.7.7.7]
F6B93_21375: DEDDh family exonuclease [K02342; EC 2.7.7.7]
dnaE (F6B93_09825): DNA polymerase III subunit alpha [K02337; EC 2.7.7.7]
F6B93_21420: DNA polymerase III subunits gamma/tau [K02343; EC 2.7.7.7]
F6B93_20895: DNA polymerase III subunit delta' [K02341; EC 2.7.7.7]
F6B93_15175: DNA polymerase III subunit delta [K02340; EC 2.7.7.7]
F6B93_00010: DNA polymerase III subunit beta [K02338; EC 2.7.7.7]
dnaB (F6B93_00315): replicative DNA helicase [K02314; EC 5.6.2.3]
F6B93_14850: DNA primase [K02316; EC 2.7.7.101]
ssb (F6B93_00300): single-stranded DNA-binding protein [K03111]
F6B93_15665: single-stranded DNA-binding protein [K03111]
F6B93_13845: bifunctional RNase H/acid phosphatase [K22316; EC 3.1.26.4, 3.1.3.73]
F6B93_07315: ribonuclease HII [K03470; EC 3.1.26.4]
polA (F6B93_10160): DNA polymerase I [K02335; EC 2.7.7.7]
ligA (F6B93_06860): NAD-dependent DNA ligase LigA [K01972; EC 6.5.1.2]

Name of this pathway: DNA replication - Mycobacterium spongiae
KEGG pathway mspg03030
Class: Genetic Information Processing > Replication and repair
